Lysine biosynthesis - Moniliophthora roreri
KEGG pathway mrr00300
Organism: Moniliophthora roreri (Eukaryotes > Fungi > Basidiomycetes > Agaricomycetes)
Genes are placed on KEGG's reference pathway by orthology. The organism may not use every step.
Class: Metabolism > Amino acid metabolism

[Lysine biosynthesis, AAA pathway, 2-oxoglutarate => 2-aminoadipate => lysine (module M00030, complete in this genome)]
(1) 2-Oxoglutarate + Acetyl-CoA => (R)-2-Hydroxybutane-1,2,4-tricarboxylate. Acetyl-CoA + H2O + 2-Oxoglutarate <=> (R)-2-Hydroxybutane-1,2,4-tricarboxylate + CoA (R00271, EC 2.3.3.14). Catalysed by homocitrate synthase: Moror_4622.
(2) (R)-2-Hydroxybutane-1,2,4-tricarboxylate <=> (Z)-But-1-ene-1,2,4-tricarboxylate. (R)-2-Hydroxybutane-1,2,4-tricarboxylate <=> (Z)-But-1-ene-1,2,4-tricarboxylate + H2O (R03444, EC 4.2.1.-). Catalysed by homoaconitase: Moror_157.
(3) (Z)-But-1-ene-1,2,4-tricarboxylate <=> Homoisocitrate. Homoisocitrate <=> (Z)-But-1-ene-1,2,4-tricarboxylate + H2O (R04371, EC 4.2.1.36). Catalysed by homoaconitate hydratase: Moror_4605.
(4) Homoisocitrate <=> 2-Oxoadipate. Homoisocitrate + NAD+ <=> 2-Oxoadipate + CO2 + NADH + H+ (R01934, EC 1.1.1.87). Catalysed by homoisocitrate dehydrogenase: Moror_17619.
(5) 2-Oxoadipate <=> L-2-Aminoadipate. L-2-Aminoadipate + 2-Oxoglutarate <=> 2-Oxoadipate + L-Glutamate (R01939, EC 2.6.1.39). Catalysed by aromatic amino acid aminotransferase I / 2-aminoadipate transaminase: Moror_17465, Moror_12963.
(6) L-2-Aminoadipate => L-2-Aminoadipate adenylate. L-2-Aminoadipate + ATP <=> L-2-Aminoadipate adenylate + Diphosphate (R03098, EC 1.2.1.95). Catalysed by L-2-aminoadipate reductase: Moror_9060.
(7) L-2-Aminoadipate adenylate => alpha-Aminoadipoyl-S-acyl enzyme. L-2-Aminoadipate adenylate + Holo-Lys2 <=> alpha-Aminoadipoyl-S-acyl enzyme + AMP (R04863, EC 1.2.1.95). Catalysed by L-2-aminoadipate reductase: Moror_9060.
(8) alpha-Aminoadipoyl-S-acyl enzyme => L-2-Aminoadipate 6-semialdehyde. alpha-Aminoadipoyl-S-acyl enzyme + NADPH + H+ <=> L-2-Aminoadipate 6-semialdehyde + Holo-Lys2 + NADP+ (R04390, EC 1.2.1.95). Catalysed by L-2-aminoadipate reductase: Moror_9060.
(9) L-2-Aminoadipate 6-semialdehyde <=> N6-(L-1,3-Dicarboxypropyl)-L-lysine. N6-(L-1,3-Dicarboxypropyl)-L-lysine + NADP+ + H2O <=> L-Glutamate + L-2-Aminoadipate 6-semialdehyde + NADPH + H+ (R02315, EC 1.5.1.10). Catalysed by spermidine synthase / saccharopine dehydrogenase (NADP+, L-glutamate-forming): Moror_16977.
(10) N6-(L-1,3-Dicarboxypropyl)-L-lysine <=> L-Lysine. N6-(L-1,3-Dicarboxypropyl)-L-lysine + NAD+ + H2O <=> L-Lysine + 2-Oxoglutarate + NADH + H+ (R00715, EC 1.5.1.7). Catalysed by saccharopine dehydrogenase (NAD+, L-lysine forming): Moror_145.

[Further reactions]
- L-Aspartate => 4-Phospho-L-aspartate. ATP + L-Aspartate <=> ADP + 4-Phospho-L-aspartate (R00480, EC 2.7.2.4). Catalysed by aspartate kinase: Moror_12589, Moror_4358.
- 4-Phospho-L-aspartate => L-Aspartate 4-semialdehyde. L-Aspartate 4-semialdehyde + Orthophosphate + NADP+ <=> 4-Phospho-L-aspartate + NADPH + H+ (R02291, EC 1.2.1.11). Catalysed by aspartate-semialdehyde dehydrogenase: Moror_11010.
- L-Homoserine <=> L-Aspartate 4-semialdehyde. L-Homoserine + NAD+ <=> L-Aspartate 4-semialdehyde + NADH + H+ (R01773, EC 1.1.1.3). Catalysed by homoserine dehydrogenase: Moror_10888.
- L-Homoserine <=> L-Aspartate 4-semialdehyde. L-Homoserine + NADP+ <=> L-Aspartate 4-semialdehyde + NADPH + H+ (R01775, EC 1.1.1.3). Catalysed by homoserine dehydrogenase: Moror_10888.

[Modules complete in this genome]
- Lysine biosynthesis, AAA pathway, 2-oxoglutarate => 2-aminoadipate => lysine (M00030)
- Lysine biosynthesis, 2-oxoglutarate => 2-oxoadipate (M00433)
